Pathway: Fatty acid degradation - Jeotgalibaca porci
KEGG pathway jpo00071
Organism: Jeotgalibaca porci (Prokaryotes > Bacteria > Bacilli > Jeotgalibaca)
Projected from a reference pathway through KEGG orthologs, so not all of it need apply to this organism.
Class: Metabolism > Lipid metabolism

Reactions:
Hexanoyl-CoA => trans-Hex-2-enoyl-CoA. Hexanoyl-CoA + FAD <=> trans-Hex-2-enoyl-CoA + FADH2 (R04751, EC 1.3.8.1). Catalysed by butyryl-CoA dehydrogenase: G7058_07200.
3-Oxohexanoyl-CoA <=> Butanoyl-CoA + Acetyl-CoA. Acetyl-CoA + Butanoyl-CoA <=> CoA + 3-Oxohexanoyl-CoA (R01177, EC 2.3.1.9). Catalysed by acetyl-CoA C-acetyltransferase: G7058_06425, G7058_07180, G7058_07650.
Butanoyl-CoA => Crotonoyl-CoA. Butanoyl-CoA + FAD <=> FADH2 + Crotonoyl-CoA (R01175, EC 1.3.8.1). Catalysed by butyryl-CoA dehydrogenase: G7058_07200.
Acetoacetyl-CoA <=> Acetyl-CoA. 2 Acetyl-CoA <=> CoA + Acetoacetyl-CoA (R00238, EC 2.3.1.9). Catalysed by acetyl-CoA C-acetyltransferase: G7058_06425, G7058_07180, G7058_07650.
Glutaryl-CoA => Crotonoyl-CoA. Glutaryl-CoA + FAD <=> FADH2 + Crotonoyl-CoA + CO2 (R02487, EC 1.3.8.6). Catalysed by glutaryl-CoA dehydrogenase: G7058_07155, G7058_07190.
Primary alcohol <=> Aldehyde. Primary alcohol + NAD+ <=> Aldehyde + NADH + H+ (R00623, EC 1.1.1.1). Catalysed by acetaldehyde dehydrogenase / alcohol dehydrogenase: adhE (G7058_10735); alcohol dehydrogenase, propanol-preferring: adhP (G7058_00530).
Aldehyde <=> Fatty acid. Aldehyde + NAD+ + H2O <=> Fatty acid + NADH + H+ (R00631, EC 1.2.1.3). Catalysed by aldehyde dehydrogenase (NAD+): G7058_05455.
